AGORA2 Kingella oralis ATCC 51147: Reactions with no subsystem
Organism: Kingella oralis ATCC 51147
1 reaction.

1. biomass382
   0.0030965 10-Formyltetrahydrofolate + 0.0030965 2-Demethylmenaquinone 8 + 0.0030965 5-Methyltetrahydrofolate + 0.0030965 acyl carrier protein + 0.025011 Peptidoglycan polymer (n subunits) + 0.0030965 Adenosylcobalamin + 0.42793 L-alanine + 0.0030965 S-Adenosyl-L-methionine + 0.2467 L-arginine + 0.20083 L-asparagine + 0.20083 L-aspartate + 40.1102 ATP + 0.0030965 calcium(2+) + 0.0030965 Chloride + 0.010648 cardiolipin (tetraoctadecanoyl, n-C18:0) + 0.010648 cardiolipin (14-methyl-hexadecanoyl, anteiso-C17) + 0.010648 cardiolipin (15-methyl-hexadecanoyl, iso-C17) + 0.0030965 CoA + 0.0030965 Co2+ + 0.025011 core oligosaccharide lipid A + 0.084104 CTP + 0.0030965 Cu2+ + 0.076146 L-cysteine + 0.014639 dATP + 0.017401 dCTP + 0.017401 dGTP + DNA replication + 0.02504 dTDP-L-rhamnose + 0.014639 dTTP + 0.0030965 FAD + 0.0030965 Fe2+ + 0.0030965 Fe3+ + 0.21909 L-glutamine + 0.21909 L-glutamate + 0.50987 Glycine + 0.0030965 Reduced glutathione + 0.13541 GTP + 35.5403 H2O + 0.079264 L-histidine + 0.2418 L-isoleucine + 0.0030965 potassium + 0.02504 KDO(2)-lipid IV(A) with laurate + 0.37539 L-leucine + 0.28544 L-lysine + 0.1278 L-methionine + 0.0030965 magnesium + 0.0030965 Mn2+ + 0.0030965 Menaquinone 8 + 0.0030965 NAD+ + 0.0030965 NADP+ + 0.010648 phosphatidylethanolamine (dioctadecanoyl, n-C18:0) + 0.010648 Phosphatidylethanolamine (14-methyl-hexadecanoyl, anteiso-C17) + 0.010648 Phosphatidylethanolamine (15-methyl-hexadecanoyl, iso-C17) + 0.010648 Phosphatidylglycerol (dioctadecanoyl, n-C18:0) + 0.010648 Phosphatidylglycerol (14-methyl-hexadecanoyl, anteiso-C17) + 0.010648 Phosphatidylglycerol (15-methyl-hexadecanoyl, iso-C17) + 0.15452 L-phenylalanine + 0.0030965 Protoheme + 0.18435 L-proline + Protein biosynthesis + 0.0030965 Putrescine + 0.0030965 Pyridoxal 5-phosphate + 0.0030965 Ubiquinone-8 + 0.0030965 Riboflavin + RNA transcription + 0.17946 L-serine + 0.0030965 Siroheme + 0.0030965 sulfate + 0.0030965 Spermidine + 0.0030965 5,6,7,8-Tetrahydrofolate + 0.0030965 Thiamine diphosphate + 0.21107 L-threonine + 0.047202 L-tryptophan + 0.12068 L-tyrosine + 0.025011 Undecaprenyl diphosphate + 0.090832 UTP + 0.35223 L-valine + 0.0030965 Zinc -> 0.025011 Peptidoglycan polymer (n-1 subunits) + 40 ADP + 0.0030965 apoprotein + Produced biomass + 0.0030965 Cobinamide + 0.0030965 5,6-Dimethylbenzimidazole + 40 H+ + 39.9969 phosphate + 0.4846 Diphosphate  (cytoplasm)